A KEGG organism pathway
Organism: Nannochloropsis gaditana (Eukaryotes > Protists > Stramenopiles > Eustigmatophytes)
Genes are placed on KEGG's reference pathway by orthology. The organism may not use every step.

Reaction sequence 1 (genes listed for only part of it)
(1) D-Fructose 6-phosphate => D-Glucosamine 6-phosphate. L-Glutamine + D-Fructose 6-phosphate <=> L-Glutamate + D-Glucosamine 6-phosphate (R00768, EC 2.6.1.16). Catalysed by glutamine---fructose-6-phosphate transaminase (isomerizing): GLMS (NGA_0097110).
(2) D-Glucosamine 6-phosphate => N-Acetyl-D-glucosamine 6-phosphate. Reaction R02058. No gene is listed for this step.
(3) N-Acetyl-D-glucosamine 6-phosphate <=> N-Acetyl-alpha-D-glucosamine 1-phosphate (R08193, EC 5.4.2.3). Catalysed by phosphoacetylglucosamine mutase: NGA_0190100.
(4) N-Acetyl-alpha-D-glucosamine 1-phosphate => UDP-N-acetyl-alpha-D-glucosamine. Reaction R00416. No gene is listed for this step.

Further reactions
  alpha-D-Glucose 6-phosphate <=> D-Glucose 1-phosphate. D-Glucose 1-phosphate <=> alpha-D-Glucose 6-phosphate (R00959, EC 5.4.2.2). Catalysed by phosphoglucomutase: PGM (NGA_0494201).
  UDP-glucuronate => UDP-D-xylose. UDP-glucuronate <=> UDP-D-xylose + CO2 (R01384, EC 4.1.1.35). Catalysed by UDP-glucuronate decarboxylase: UXS1 (NGA_0160200).
  UDP-glucuronate <=> UDP-D-galacturonate (R01385, EC 5.1.3.6). Catalysed by UDP-glucuronate 4-epimerase: NGA_0587500, NGA_2101600, NGA_2011000.
  D-Glucosamine 6-phosphate => D-Fructose 6-phosphate. D-Glucosamine 6-phosphate + H2O <=> D-Fructose 6-phosphate + Ammonia (R00765, EC 3.5.99.6). Catalysed by glucosamine-6-phosphate deaminase: NAGB (NGA_0168402).

Other genes on the map
  NGA_0119100: cytochrome-b5 reductase [K00326; EC 1.6.2.2]
  RFBB (NGA_0208901): dTDP-glucose 4,6-dehydratase [K12450; EC 4.2.1.76]

Name of this pathway: Amino sugar and nucleotide sugar metabolism - Nannochloropsis gaditana
KEGG pathway ngd00520
Class: Metabolism > Glycan biosynthesis and metabolism
